One subsystem of 357240.5 (emmamglass/ProbioticsAndWomensHealth), a genome-scale metabolic model of Franconibacter helveticus: 7 reactions and 4 genes.
The model file names no subsystems; reactions are grouped by the subsystem or pathway that their identifiers have in BiGG, VMH, KEGG or MetaCyc, so a group may be only a fragment of its pathway.
Gene identifiers with a prefix, such as rhu:A3Q40_00994, appear to be sequence matches in KEGG and can belong to other species.

1. 4-fluorobenzoate,NADH:oxygen oxidoreductase (1,2-hydroxylating), EC 1.14.12.10
   4-Fluorobenzoate + NADH + O2 + H+ <=> 4-Fluorocyclohexadiene-cis,cis-1,2-diol-1-carboxylate + NAD  (cytosol)
   Genes: rhu:A3Q40_00994

2. 2-fluorobenzoate,NADH:oxygen oxidoreductase (1,2-hydroxylating), EC 1.14.12.10
   2-Fluorobenzoate + NADH + O2 + H+ <=> 2-Fluorocyclohexadiene-cis,cis-1,2-diol-1-carboxylate + NAD  (cytosol)
   Genes: rhu:A3Q40_00994

3. 3-fluorobenzoate,NADH:oxygen oxidoreductase (1,2-hydroxylating), EC 1.14.12.10
   3-Fluorobenzoate + NADH + O2 + H+ <=> 3-Fluorocyclohexadiene-cis,cis-1,2-diol-1-carboxylate + NAD  (cytosol)
   Genes: rhu:A3Q40_00994

4. 2-fluorobenzoate,NADH:oxygen oxidoreductase (1,2-hydroxylating), EC 1.14.12.10
   NADH + O2 + H+ + 2-Fluorobenzoate <=> 6-Fluorocyclohexadiene-cis,cis-1,2-diol-1-carboxylate + NAD  (cytosol)
   Genes: rhu:A3Q40_00994

5. 3-fluorobenzoate,NADH:oxygen oxidoreductase (1,2-hydroxylating), EC 1.14.12.10
   NADH + O2 + H+ + 3-Fluorobenzoate <=> 5-Fluorocyclohexadiene-cis,cis-1,2-diol-1-carboxylate + NAD  (cytosol)
   Genes: rhu:A3Q40_00994

6. 5-fluoromuconolactone lactonohydrolase, EC 3.1.1.45
   5-Fluoromuconolactone + H2O <=> F- + 2 H+ + Maleylacetate  (cytosol)
   Genes: csi:P262_05447 or lgl:AO203_08880 or ecp:ECP_3085

7. 4-fluoromuconolactone lactonohydrolase, EC 3.1.1.45
   4-Fluoromuconolactone + H2O <=> 2 H+ + F- + Maleylacetate  (cytosol)
   Genes: csi:P262_05447 or lgl:AO203_08880 or ecp:ECP_3085

Subsystem: Fluorobenzoate degradation